superpathway of polyamine biosynthesis II

Organism: Zea mays Ki3
Source: MaizeGDB_E2P2_Ki3 E2P2 pathway table (computationally predicted pathway/genome database)

Identifier: POLYAMINSYN3-PWY
Synonyms: polyamn
Pathway class: Amide, Amidine, Amine, and Polyamine Biosynthesis
Sub-pathways: spermidine biosynthesis I; putrescine biosynthesis III; putrescine biosynthesis II
Evidence in the reference record: computational

Summary (from the reference record of this pathway):
The polyamines (the most common of which are putrescine, spermidine, and spermine) are a group of positively charged organic polycations that are involved in many biological processes, including binding to nucleic acids, stabilizing membranes, and stimulating several enzymes [PMID 3157043, 4873311, 1409623, 2185470]. While it is clear that polyamines are essential for normal cell growth, we still do not fully understand their specific molecular functions in vivo [PMID 3157043]. putrescine and spermidine are found in all life forms, and spermine is found mostly in eukaryotes. In plants, the biosynthesis of polyamines proceeds through N-carbamoylputrescine. The enzyme involved in reaction from N-carbamoylputrescine to putrescine has recently been described [PMID 12435743].

Reactions in order:
[putrescine biosynthesis II]
1. L-arginine + H+ => agmatine + CO2 (EC 4.1.1.19; ARGDECARBOX-RXN; location: periplasm (sensu Gram-negative Bacteria), cytosol)
   enzyme: arginine decarboxylase, encoded by Zm00029ab066150, Zm00029ab191930, Zm00029ab373070, Zm00029ab394630, Zm00029ab411820
2. H2O + agmatine => ammonium + N-carbamoylputrescine (EC 3.5.3.12; AGMATINE-DEIMINASE-RXN)
   enzyme: agmatine deiminase, encoded by Zm00029ab443730
3. 2 H+ + N-carbamoylputrescine + H2O => putrescine + CO2 + ammonium (EC 3.5.1.53; N-CARBAMOYLPUTRESCINE-AMIDASE-RXN)
   enzyme: N-carbamoylputrescine amidase, encoded by Zm00029ab252750
[putrescine biosynthesis III]
4. H2O + L-arginine => urea + L-ornithine (EC 3.5.3.1; ARGINASE-RXN)
   enzyme: arginase, encoded by Zm00029ab437810
5. L-ornithine + H+ => putrescine + CO2 (EC 4.1.1.17; ORNDECARBOX-RXN)
   enzyme: ornithine decarboxylase, encoded by Zm00029ab117400, Zm00029ab335080, Zm00029ab346960
[spermidine biosynthesis I]
6. S-adenosyl-L-methionine + H+ => S-adenosyl 3-(methylsulfanyl)propylamine + CO2 (EC 4.1.1.50; SAMDECARB-RXN)
   enzyme: adenosylmethionine decarboxylase, encoded by Zm00029ab079930, Zm00029ab120500, Zm00029ab190810, Zm00029ab328550, Zm00029ab328570, Zm00029ab328590, Zm00029ab328610, Zm00029ab445000, Zm00029ab461200, Zm00029ab461210
7. putrescine + S-adenosyl 3-(methylsulfanyl)propylamine => H+ + spermidine + S-methyl-5'-thioadenosine (EC 2.5.1.16; SPERMIDINESYN-RXN)
   enzyme: spermidine synthase, encoded by Zm00029ab097660, Zm00029ab211320, Zm00029ab238530, Zm00029ab320360
8. spermidine + S-adenosyl 3-(methylsulfanyl)propylamine => H+ + spermine + S-methyl-5'-thioadenosine (EC 2.5.1.22; SPERMINE-SYNTHASE-RXN)
   enzyme: spermine synthase, encoded by Zm00029ab211320, Zm00029ab238530, Zm00029ab399730

Genes (26): Zm00029ab066150, Zm00029ab191930, Zm00029ab373070, Zm00029ab394630, Zm00029ab411820, Zm00029ab443730, Zm00029ab252750, Zm00029ab437810, Zm00029ab117400, Zm00029ab335080, Zm00029ab346960, Zm00029ab079930, Zm00029ab120500, Zm00029ab190810, Zm00029ab328550, Zm00029ab328570, Zm00029ab328590, Zm00029ab328610, Zm00029ab445000, Zm00029ab461200, Zm00029ab461210, Zm00029ab097660, Zm00029ab211320, Zm00029ab238530, Zm00029ab320360, Zm00029ab399730
